EMBL GEMs Herbaspirillum frisingense AA6: Histidine metabolism
Organism: Herbaspirillum frisingense AA6
16 reactions and 18 genes.
The model file names no subsystems; reactions are grouped by the subsystem or pathway that their identifiers have in BiGG, VMH, KEGG or MetaCyc, so a group may be only a fragment of its pathway.

reaction | equation | compartment | EC | gene rule | PMID
ALLTAHr: Allantoate amidinohydrolase  reversible | Allantoate + H2O <-> (-)-Ureidoglycolate + Urea | cytosol | 3.5.3.4 | WP_079217361.1 | -
PRPPS: Phosphoribosylpyrophosphate synthetase | ATP + Alpha-D-Ribose 5-phosphate <-> AMP + H+ + 5-Phospho-alpha-D-ribose 1-diphosphate | cytosol | 2.7.6.1 | WP_079218223.1 | -
ATPPRT: ATP phosphoribosyltransferase | ATP + 5-Phospho-alpha-D-ribose 1-diphosphate -> Diphosphate + 1-(5-Phosphoribosyl)-ATP | cytosol | 2.4.2.17 | WP_079218096.1 | -
PRATPP: Phosphoribosyl-ATP pyrophosphatase | H2O + 1-(5-Phosphoribosyl)-ATP -> H+ + Diphosphate + 1-(5-Phosphoribosyl)-AMP | cytosol | 3.6.1.31 | WP_079218105.1 | -
PRAMPC: Phosphoribosyl-AMP cyclohydrolase | H2O + 1-(5-Phosphoribosyl)-AMP -> 1-(5-Phosphoribosyl)-5-[(5-phosphoribosylamino)methylideneamino]imidazole-4-carboxamide | cytosol | 3.5.4.19 | WP_079218104.1 | -
PRMICI: 1-(5-phosphoribosyl)-5-[(5-phosphoribosylamino)methylideneamino)imidazole-4-carboxamide isomerase | 1-(5-Phosphoribosyl)-5-[(5-phosphoribosylamino)methylideneamino]imidazole-4-carboxamide <-> 5-[(5-phospho-1-deoxyribulos-1-ylamino)methylideneamino]-1-(5-phosphoribosyl)imidazole-4-carboxamide | cytosol | 5.3.1.16 | WP_079218102.1 | -
IG3PS: Imidazole-glycerol-3-phosphate synthase | L-Glutamine + 5-[(5-phospho-1-deoxyribulos-1-ylamino)methylideneamino]-1-(5-phosphoribosyl)imidazole-4-carboxamide -> 5-Amino-1-(5-Phospho-D-ribosyl)imidazole-4-carboxamide + D-erythro-1-(Imidazol-4-yl)glycerol 3-phosphate + L-Glutamate + H+ | cytosol | 4.1.3.- | WP_079218101.1 and WP_079218103.1 | -
IGPDH: Imidazoleglycerol-phosphate dehydratase | D-erythro-1-(Imidazol-4-yl)glycerol 3-phosphate -> H2O + 3-(Imidazol-4-yl)-2-oxopropyl phosphate | cytosol | 4.2.1.19 | WP_079218100.1 | -
HSTPT: Histidinol-phosphate transaminase | L-Glutamate + 3-(Imidazol-4-yl)-2-oxopropyl phosphate -> 2-Oxoglutarate + L-Histidinol phosphate | cytosol | 2.6.1.9 | WP_079217541.1 or WP_079218099.1 | -
HISTP: Histidinol-phosphatase | H2O + L-Histidinol phosphate -> L-Histidinol + Phosphate | cytosol | 3.1.3.15 | WP_079216698.1 | -
HISTD: Histidinol dehydrogenase | H2O + L-Histidinol + 2 Nicotinamide adenine dinucleotide -> 3 H+ + L-Histidine + 2 Nicotinamide adenine dinucleotide - reduced | cytosol | 1.1.1.23 | WP_079218097.1 | -
HISDr: Histidase r | L-Histidine -> Ammonium + Urocanate | cytosol | 4.3.1.3 | WP_079215901.1 or WP_079219002.1 | -
URCN: Urocanase | H2O + Urocanate -> 4-Imidazolone-5-propanoate | cytosol | 4.2.1.49 | - | -
IZPN: Imidazolonepropionase | H2O + 4-Imidazolone-5-propanoate -> H+ + N-Formimidoyl-L-glutamate | cytosol | 3.5.2.7 | WP_079217207.1 | -
FORGLUIH | 2 H+ + H2O + N-Formimidoyl-L-glutamate -> Ammonia + N-Formyl-L-glutamate | cytosol | 3.5.3.13 | WP_079215002.1 | -
NFORGLUAH: N-Formyl-L-glutamate amidohydrolase | H2O + N-Formyl-L-glutamate -> Formate + L-Glutamate + 2 H+ | cytosol | 3.5.1.68 | WP_079215001.1 | -